Thiamine metabolism - Carboxydocella thermautotrophica
KEGG pathway cthm00730
Organism: Carboxydocella thermautotrophica (Prokaryotes > Bacteria > Clostridia > Carboxydocella)
Genes are placed on KEGG's reference pathway by orthology. The organism may not use every step.
Only part of this genome's gene assignments is listed here.
Class: Metabolism > Metabolism of cofactors and vitamins

Thiamine biosynthesis, archaea, AIR (+ NAD+) => TMP/TPP (module M00896, partly present):
1. Glycine + NAD+ => ADP-5-ethyl-4-methylthiazole-2-carboxylate. Reaction R12026.
2. ADP-5-ethyl-4-methylthiazole-2-carboxylate => 2-(2-Carboxy-4-methylthiazol-5-yl)ethyl phosphate. Reaction R10711.
3. New starting compound: Aminoimidazole ribotide => 4-Amino-2-methyl-5-(phosphooxymethyl)pyrimidine. Aminoimidazole ribotide + S-Adenosyl-L-methionine <=> 4-Amino-2-methyl-5-(phosphooxymethyl)pyrimidine + 5'-Deoxyadenosine + L-Methionine + Formate + CO (R03472, EC 4.1.99.17). Catalysed by phosphomethylpyrimidine synthase: CFE_1390.
4. 4-Amino-2-methyl-5-(phosphooxymethyl)pyrimidine => 4-Amino-5-hydroxymethyl-2-methylpyrimidine diphosphate. Reaction R04509.
5. 4-Amino-5-hydroxymethyl-2-methylpyrimidine diphosphate + 2-(2-Carboxy-4-methylthiazol-5-yl)ethyl phosphate => Thiamin monophosphate. 4-Amino-5-hydroxymethyl-2-methylpyrimidine diphosphate + 2-(2-Carboxy-4-methylthiazol-5-yl)ethyl phosphate <=> Thiamin monophosphate + Diphosphate + CO2 (R10712, EC 2.5.1.3). Catalysed by thiamine-phosphate pyrophosphorylase: CFE_0904.
6. Thiamin monophosphate => Thiamin diphosphate. ATP + Thiamin monophosphate <=> ADP + Thiamin diphosphate (R00617, EC 2.7.4.16). Catalysed by thiamine-monophosphate kinase: CFE_2260.

Further reactions:
- 1-Deoxy-D-xylulose 5-phosphate + Iminoglycine + Thiocarboxy-[sulfur-carrier protein] => 2-[(2R,5Z)-2-Carboxy-4-methylthiazol-5(2H)-ylidene]ethyl phosphate. 1-Deoxy-D-xylulose 5-phosphate + Iminoglycine + Thiocarboxy-[sulfur-carrier protein] <=> 2-[(2R,5Z)-2-Carboxy-4-methylthiazol-5(2H)-ylidene]ethyl phosphate + Sulfur-carrier protein + 2 H2O (R10247, EC 2.8.1.10). Catalysed by thiazole synthase: CFE_0901.
- Thiamin monophosphate => Thiamine. Thiamin monophosphate + H2O <=> Thiamine + Orthophosphate (R02135, EC 3.1.3.100). Catalysed by ribosome biogenesis GTPase / thiamine phosphate phosphatase: CFE_1130.
- 4-Amino-5-hydroxymethyl-2-methylpyrimidine diphosphate + 4-Methyl-5-(2-phosphooxyethyl)thiazole => Thiamin monophosphate. 4-Amino-5-hydroxymethyl-2-methylpyrimidine diphosphate + 4-Methyl-5-(2-phosphooxyethyl)thiazole <=> Diphosphate + Thiamin monophosphate (R03223, EC 2.5.1.3). Catalysed by thiamine-phosphate pyrophosphorylase: CFE_0904.
- Thiamin diphosphate => Thiamin monophosphate. Thiamin diphosphate + H2O <=> Thiamin monophosphate + Orthophosphate (R00615, EC 3.6.1.-). Catalysed by ribosome biogenesis GTPase / thiamine phosphate phosphatase: CFE_1130.
- Thiamin diphosphate => Thiamin triphosphate. Thiamin diphosphate + ADP <=> Thiamin triphosphate + AMP (R11319, EC 2.7.4.3). Catalysed by adenylate kinase: CFE_1640.
- D-Glyceraldehyde 3-phosphate + Pyruvate => 1-Deoxy-D-xylulose 5-phosphate. Pyruvate + D-Glyceraldehyde 3-phosphate <=> 1-Deoxy-D-xylulose 5-phosphate + CO2 (R05636, EC 2.2.1.7). Catalysed by 1-deoxy-D-xylulose-5-phosphate synthase: CFE_0958.
- [Enzyme]-cysteine + L-Cysteine => [Enzyme]-S-sulfanylcysteine. [Enzyme]-cysteine + L-Cysteine <=> [Enzyme]-S-sulfanylcysteine + L-Alanine (R07460, EC 2.8.1.7). Catalysed by cysteine desulfurase: CFE_0479.
